L-serine biosynthesis in Brevibacillus parabrevis

Class: Amino-acid biosynthesis. Proteins placed by automatic annotation (unreviewed entries).

Sub-pathway: L-serine from 3-phospho-D-glycerate
Step 1 of 3: phosphoglycerate dehydrogenase (EC 1.1.1.95); 2-oxoglutarate reductase (EC 1.1.1.399). Genes: serA (BPA01_22540, A0A4Y3PGT2)
  (2R)-3-phosphoglycerate + NAD(+) = 3-phosphooxypyruvate + NADH + H(+) [RHEA:12641]
  (R)-2-hydroxyglutarate + NAD(+) = 2-oxoglutarate + NADH + H(+) [RHEA:49612]
